Phytohormone action > auxin > perception and signal transduction
Ceratophyllum demersum, MapMan bin assignment (PLAZA 5.0)

Identifier: 11.2.2
Parent bin: Phytohormone action > auxin
Child terms with annotated genes: Phytohormone action > auxin > perception and signal transduction > substrate adaptor of SCF ubiquitin ligase (TIR1/AFB) (7); Phytohormone action > auxin > perception and signal transduction > transcriptional repressor (IAA/AUX) (35); Phytohormone action > auxin > perception and signal transduction > transcriptional co-repressor (TPL/TPR) (6); Phytohormone action > auxin > perception and signal transduction > signal mediator (ARF7/ARF19) (4)

Phytohormone action > auxin > perception and signal transduction > substrate adaptor of SCF ubiquitin ligase (TIR1/AFB) (7):
CDE02G4287, CDE03G0057, CDE05G0294, CDE05G2700, CDE06G1568, CDE09G0163, CDE11G0024

Phytohormone action > auxin > perception and signal transduction > transcriptional repressor (IAA/AUX) (35):
CDE06G1503 CDE11G0713 CDE04G2215 CDE01G0339 CDE05G3067 CDE07G0750 CDE02G4449 CDE06G0900 CDE07G1806 CDE05G1913 CDE02G1313 CDE01G0612 CDE04G1249 CDE04G3204 CDE02G2101 CDE02G2756 CDE04G1717 CDE07G1697 CDE07G0599 CDE07G0314 CDE02G3673 CDE02G4146 CDE07G0483 CDE06G1728 CDE05G3088
CDE06G2344 CDE06G1844 CDE06G2645 CDE09G0512 CDE06G1329 CDE04G3787 CDE03G0194 CDE03G0130 CDE07G0221 CDE06G2741

Phytohormone action > auxin > perception and signal transduction > transcriptional co-repressor (TPL/TPR) (6):
CDE02G0319, CDE02G1927, CDE05G3300, CDE05G3469, CDE11G0037, CDE11G0071

Phytohormone action > auxin > perception and signal transduction > signal mediator (ARF7/ARF19) (4):
CDE04G3003 CDE05G1994 CDE02G3753 CDE06G1466
